Protein lipoylation via endogenous pathway in Streptomyces nodosus

Class: Protein modification. Proteins placed by automatic annotation (unreviewed entries).

Sub-pathway: protein N(6)-(lipoyl)lysine from octanoyl-[acyl-carrier-protein]
Step 1 of 2: lipoyl(octanoyl) transferase (EC 2.3.1.181). Genes: lipB (SNOD_08855, A0A0B5D9A2), lipB (SNOD_10235, A0A0B5DAP6)
  octanoyl-[ACP] + L-lysyl-[protein] = N(6)-octanoyl-L-lysyl-[protein] + holo-[ACP] + H(+) [RHEA:17665]
Step 2 of 2: lipoyl synthase (EC 2.8.1.8). Genes: lipA (SNOD_10240, A0A0B5DGT2)
  [[Fe-S] cluster scaffold protein carrying a second [4Fe-4S](2+) cluster] + N(6)-octanoyl-L-lysyl-[protein] + 2 oxidized [2Fe-2S]-[ferredoxin] + 2 S-adenosyl-L-methionine + 4 H(+) = [[Fe-S] cluster scaffold protein] + N(6)-[(R)-dihydrolipoyl]-L-lysyl-[protein] + 4 Fe(3+) + 2 hydrogen sulfide + 2 5'-deoxyadenosine + 2 L-methionine + 2 reduced [2Fe-2S]-[ferredoxin] [RHEA:16585]
